Organism: Triticum dicoccoides
Source: MapMan bin assignment (PLAZA 5.0)

Genes assigned to this bin (3):
- TRIDC5BG081110
- LOC119287353 (U2 small nuclear ribonucleoprotein A'-like)
- TRIDC5BG000460

MapMan bin: RNA processing > pre-mRNA splicing > U2-type-intron-specific major spliceosome > U2 small nuclear ribonucleoprotein particle (snRNP) > protein factor (U2A)
Identifier: 16.2.1.2.1
Parent bin: RNA processing > pre-mRNA splicing > U2-type-intron-specific major spliceosome > U2 small nuclear ribonucleoprotein particle (snRNP)
